Pyruvate fermentation to lactate in Vagococcus fluvialis bH819

Class: Fermentation. Proteins placed by automatic annotation (unreviewed entries).

Sub-pathway: (S)-lactate from pyruvate
Step 1 of 1: L-lactate dehydrogenase (EC 1.1.1.27). Genes: ldh (FM121_08175, A0A1X6WP42)
  (S)-lactate + NAD(+) = pyruvate + NADH + H(+) [RHEA:23444]
